One subsystem of Gut microbiome atlas model msp_0617, a genome-scale metabolic model of unclassified Sutterellaceae (metagenomic species pangenome msp_0617): 10 reactions.
The model file names no subsystems; reactions are grouped by the subsystem or pathway that their identifiers have in BiGG, VMH, KEGG or MetaCyc, so a group may be only a fragment of its pathway.

1. (S)-Lactate:ferricytochrome-c 2-oxidoreductase, EC 1.1.2.3
   2 Cytochrome c3+ + L-Lactate -> Pyruvate + 2 H+ + 2 Cytochrome c2+  (cytosol)

2. ATP:pyruvate,water phosphotransferase, EC 2.7.9.2
   H2O + ATP + Pyruvate -> Phosphate + AMP + Phosphoenolpyruvate + H+  (cytosol)

3. Acetyl-CoA:formate C-acetyltransferase, EC 2.3.1.54
   CoA + Pyruvate -> Acetyl-CoA + Formate  (cytosol)

4. (S)-Malate:NADP+ oxidoreductase(oxaloacetate-decarboxylating), EC 1.1.1.38, 1.1.1.39, 1.1.1.40, 4.1.1.3
   NAD + L-Malate <-> NADH + CO2 + Pyruvate  (cytosol)

5. (S)-Malate:NADP+ oxidoreductase(oxaloacetate-decarboxylating), EC 1.1.1.38, 1.1.1.39, 1.1.1.40, 4.1.1.3
   NADP + L-Malate <-> NADPH + CO2 + Pyruvate  (cytosol)

6. Acetyl adenylate:CoA ligase (AMP-forming), EC 6.2.1.1
   CoA + Acetyl adenylate -> AMP + Acetyl-CoA  (cytosol)

7. Acetate:CoA ligase (AMP-forming), EC 6.2.1.1
   PPi + Acetyl adenylate -> ATP + Acetate + H+  (cytosol)

8. S-(2-Hydroxyacyl)glutathione hydrolase, EC 3.1.2.6
   H2O + (R)-S-Lactoylglutathione -> GSH + H+ + D-Lactate  (cytosol)

9. (R)-Lactate:ferricytochrome-c 2-oxidoreductase, EC 1.1.2.4, 1.1.2.5
   2 Cytochrome c3+ + D-Lactate -> Pyruvate + 2 H+ + 2 Cytochrome c2+  (cytosol)

10. (R)-S-Lactoylglutathione methylglyoxal-lyase (isomerizing), EC 4.4.1.5
   (R)-S-Lactoylglutathione -> GSH + 2-Oxopropanal  (cytosol)

Subsystem: Pyruvate metabolism